EMBL GEMs Flavobacterium antarcticum DSM 19726: Nitrogen metabolism
Organism: Flavobacterium antarcticum DSM 19726
4 reactions and 2 genes.
The model file names no subsystems; reactions are grouped by the subsystem or pathway that their identifiers have in BiGG, VMH, KEGG or MetaCyc, so a group may be only a fragment of its pathway.

reaction | equation | compartment | EC | gene rule | PMID
ALLTN: Allantoinase | Allantoin + H2O -> Allantoate + H+ | cytosol | 3.5.2.5 | WP_022827556.1 | -
GLYCL_2: GLYCL 2 | CO2 + 5,10-Methylenetetrahydrofolate + NADH + Ammonium -> Glycine + NAD+ + 5,6,7,8-Tetrahydrofolate | cytosol | 2.1.2.10 | WP_022827093.1 | -
NTRIR3pp: Nitrite Reductase (Ubiquinole-8, periplasm) | 3 Ubiquinol-8 [cytosol] + 2 H+ [periplasm] + Nitrite [periplasm] -> 3 Ubiquinone-8 [cytosol] + 2 H2O [periplasm] + Ammonium [periplasm] | several | - | - | -
UGLYCH: Ureidoglycolate hydrolase | 2 H+ + H2O + (-)-Ureidoglycolate -> CO2 + Glyoxylate + 2 Ammonium | cytosol | 3.5.3.19 | - | -